KBase model GCF_000306765.2: Starch and sucrose metabolism
Organism: Haloferax mediterranei ATCC 33500
5 reactions and 4 genes.
The model file names no subsystems; reactions are grouped by the subsystem or pathway that their identifiers have in BiGG, VMH, KEGG or MetaCyc, so a group may be only a fragment of its pathway.

reaction | equation | compartment | EC | gene rule | PMID
rxn05746_c0: Maltodextrin glucosidase (maltotriose) | H2O + Amylotriose <=> D-Glucose + Maltose | cytosol | 2.4.1.8, 3.2.1.20 | HFX_RS05085 | -
rxn08127_c0: Amylomaltase (maltotetraose) | Maltose + Maltotetraose <=> D-Glucose + Maltopentaose | cytosol | 2.4.1.25, 2.4.1.8, 3.2.1.20 | malQ | -
rxn08128_c0: Amylomaltase (maltopentaose) | Maltose + Maltopentaose <=> D-Glucose + Maltohexaose | cytosol | 2.4.1.25, 2.4.1.8, 3.2.1.20 | malQ | -
rxn08126_c0: Amylomaltase (maltotriose) | Maltose + Amylotriose <=> D-Glucose + Maltotetraose | cytosol | 2.4.1.25, 2.4.1.8, 3.2.1.20 | malQ | -
rxn00022_c0: maltose glucohydrolase | H2O + Maltose => 2 D-Glucose | cytosol | 3.2.1.20 | HFX_RS05085 or (HFX_RS15135 and HFX_RS17365) | -

Genes: HFX_RS05085, HFX_RS15135, HFX_RS17365, malQ